Protein biosynthesis > ribosome biogenesis > rRNA biosynthesis
Setaria viridis, MapMan bin assignment (PLAZA 5.0)

Identifier: 17.1.1
Parent bin: Protein biosynthesis > ribosome biogenesis
Child terms with annotated genes: Protein biosynthesis > ribosome biogenesis > rRNA biosynthesis > rRNA transcription (5); Protein biosynthesis > ribosome biogenesis > rRNA biosynthesis > post-transcriptional rRNA modification (19); Protein biosynthesis > ribosome biogenesis > rRNA biosynthesis > rRNA processing factor (APUM23) (1); Protein biosynthesis > ribosome biogenesis > rRNA biosynthesis > rRNA processing factor (IRP1) (3); Protein biosynthesis > ribosome biogenesis > rRNA biosynthesis > rRNA processing factor (RRP1) (1); Protein biosynthesis > ribosome biogenesis > rRNA biosynthesis > RNA helicase (ROK1) (1); Protein biosynthesis > ribosome biogenesis > rRNA biosynthesis > RNA endonuclease (FCF1) (1); Protein biosynthesis > ribosome biogenesis > rRNA biosynthesis > ITS1 rRNA removal (3); Protein biosynthesis > ribosome biogenesis > rRNA biosynthesis > ITS2 rRNA removal (4)

Protein biosynthesis > ribosome biogenesis > rRNA biosynthesis > rRNA transcription (5):
- LOC117839074 (uncharacterized LOC117839074)
- LOC117843957 (protein NUCLEOLAR FACTOR 1)
- LOC117845178 (uncharacterized LOC117845178)
- LOC117861378 (uncharacterized LOC117861378)
- Sevir.6G186500

Protein biosynthesis > ribosome biogenesis > rRNA biosynthesis > post-transcriptional rRNA modification (19):
LOC117834085 LOC117836405 LOC117837372 LOC117837411 LOC117837412 LOC117837677 LOC117838153 LOC117841445 LOC117841615 LOC117842225 LOC117843701 LOC117845830 LOC117848204 LOC117851108 LOC117853656 LOC117856075 LOC140221273 LOC140222938 Sevir.5G362200

Protein biosynthesis > ribosome biogenesis > rRNA biosynthesis > rRNA processing factor (APUM23) (1):
LOC117838058

Protein biosynthesis > ribosome biogenesis > rRNA biosynthesis > rRNA processing factor (IRP1) (3):
LOC117863642 LOC117865645 LOC117859658

Protein biosynthesis > ribosome biogenesis > rRNA biosynthesis > rRNA processing factor (RRP1) (1):
- LOC117849465 (uncharacterized LOC117849465)

Protein biosynthesis > ribosome biogenesis > rRNA biosynthesis > RNA helicase (ROK1) (1):
- LOC117843845 (DEAD-box ATP-dependent RNA helicase 57)

Protein biosynthesis > ribosome biogenesis > rRNA biosynthesis > RNA endonuclease (FCF1) (1):
LOC117852062

Protein biosynthesis > ribosome biogenesis > rRNA biosynthesis > ITS1 rRNA removal (3):
- LOC117841416 (ribosome biogenesis protein BRX1 homolog 1)
- LOC117841503 (RNA-binding NOB1-like protein)
- LOC117848231 (uncharacterized LOC117848231)

Protein biosynthesis > ribosome biogenesis > rRNA biosynthesis > ITS2 rRNA removal (4):
- LOC117838200 (pumilio homolog 24)
- LOC117855035 (polynucleotide 5'-hydroxyl-kinase NOL9)
- LOC117856667 (polynucleotide 5'-hydroxyl-kinase NOL9)
- LOC117858976 (uncharacterized LOC117858976)
